# Carbapenem biosynthesis - Janibacter indicus
KEGG pathway jte00332
Organism: Janibacter indicus (Prokaryotes > Bacteria > Actinomycetota > Janibacter)
Derived from the reference map by orthology, which does not show that the pathway is active here.
Class: Metabolism > Biosynthesis of other secondary metabolites

[Reactions]
- L-Glutamate => L-Glutamyl 5-phosphate. ATP + L-Glutamate <=> ADP + L-Glutamyl 5-phosphate (R00239, EC 2.7.2.11). Catalysed by glutamate 5-kinase: ASJ30_05525.
- L-Glutamyl 5-phosphate => L-Glutamate 5-semialdehyde. L-Glutamate 5-semialdehyde + Orthophosphate + NADP+ <=> L-Glutamyl 5-phosphate + NADPH + H+ (R03313, EC 1.2.1.41). Catalysed by glutamate-5-semialdehyde dehydrogenase: ASJ30_05535.
